# Protein biosynthesis > ribosome biogenesis > rRNA biosynthesis > post-transcriptional rRNA modification > methylation > C/D small nucleolar ribonucleoprotein (snoRNP) rRNA methylation complex > snoRNP scaffold component Nop56

Organism: Utricularia gibba
Source: MapMan bin assignment (PLAZA 5.0)

Genes assigned to this bin (3):
- unitig_66.g29100
- unitig_736.g23007
- unitig_22.g5753

Identifier: 17.1.1.2.1.5.2
Parent bin: Protein biosynthesis > ribosome biogenesis > rRNA biosynthesis > post-transcriptional rRNA modification > methylation > C/D small nucleolar ribonucleoprotein (snoRNP) rRNA methylation complex
